Methylglyoxal degradation in Janthinobacterium psychrotolerans

Class: Secondary metabolite metabolism. Proteins placed by automatic annotation (unreviewed entries).

Sub-pathway: (R)-lactate from methylglyoxal
Step 1 of 2: lactoylglutathione lyase (EC 4.4.1.5). Genes: ASR47_1016107 (A0A1A7C832)
  (R)-S-lactoylglutathione = methylglyoxal + glutathione [RHEA:19069]
Step 2 of 2: hydroxyacylglutathione hydrolase (EC 3.1.2.6). Genes: gloB (ASR47_100579, A0A1A7C070)
  an S-(2-hydroxyacyl)glutathione + H2O = a 2-hydroxy carboxylate + glutathione + H(+) [RHEA:21864]
